Amino acid metabolism > degradation > proline > delta-1-pyrroline-5-carboxylate dehydrogenase
Saccharum spontaneum, MapMan bin assignment (PLAZA 5.0)

Identifier: 4.2.3.2
Parent bin: Amino acid metabolism > degradation > proline

Genes assigned to this bin (3):
- Sspon.07G0003260-1A
- Sspon.07G0003260-2B
- Sspon.07G0003260-3D
